# Chloroalkane and chloroalkene degradation - Actinacidiphila bryophytorum
KEGG pathway abry00625
Organism: Actinacidiphila bryophytorum (Prokaryotes > Bacteria > Actinomycetota > Actinacidiphila)
The steps and any description are KEGG's general ones. This genome's genes are matched to them by orthology.
Class: Metabolism > Xenobiotics biodegradation and metabolism

[Reactions]
* 1,2-Dichloroethane => 2-Chloroethanol. 1,2-Dichloroethane + H2O <=> 2-Chloroethanol + Hydrochloric acid (R05284, EC 3.8.1.5). Catalysed by haloalkane dehalogenase: NYE86_29925.
* Chloroacetaldehyde => Chloroacetic acid. Chloroacetaldehyde + NAD+ + H2O <=> Chloroacetic acid + NADH + H+ (R05286, EC 1.2.1.3). Catalysed by aldehyde dehydrogenase (NAD+): NYE86_10905, NYE86_30540.
* Chloroacetic acid => Glycolate. Chloroacetic acid + H2O <=> Glycolate + Hydrochloric acid (R05287, EC 3.8.1.3). Catalysed by haloacetate dehalogenase: NYE86_15360.
* trans-1,3-Dichloropropene => trans-3-Chloro-2-propene-1-ol. trans-1,3-Dichloropropene + H2O <=> trans-3-Chloro-2-propene-1-ol + Hydrochloric acid (R05367, EC 3.8.1.5). Catalysed by haloalkane dehalogenase: NYE86_29925.
* trans-3-Chloro-2-propene-1-ol => trans-3-Chloroallyl aldehyde. trans-3-Chloro-2-propene-1-ol + NAD+ <=> trans-3-Chloroallyl aldehyde + NADH + H+ (R05233, EC 1.1.1.1). Catalysed by S-(hydroxymethyl)glutathione dehydrogenase / alcohol dehydrogenase: NYE86_10910.
* trans-3-Chloroallyl aldehyde => trans-3-Chloroacrylic acid. trans-3-Chloroallyl aldehyde + H2O <=> trans-3-Chloroacrylic acid + 2 H+ (R05237, EC 1.2.1.3). Catalysed by aldehyde dehydrogenase (NAD+): NYE86_10905, NYE86_30540.
* cis-1,3-Dichloropropene => cis-3-Chloro-2-propene-1-ol. cis-1,3-Dichloropropene + H2O <=> cis-3-Chloro-2-propene-1-ol + Hydrochloric acid (R05368, EC 3.8.1.5). Catalysed by haloalkane dehalogenase: NYE86_29925.
* cis-3-Chloro-2-propene-1-ol => cis-3-Chloroallyl aldehyde. cis-3-Chloro-2-propene-1-ol + NAD+ <=> cis-3-Chloroallyl aldehyde + NADH + H+ (R05234, EC 1.1.1.1). Catalysed by S-(hydroxymethyl)glutathione dehydrogenase / alcohol dehydrogenase: NYE86_10910.
* cis-3-Chloroallyl aldehyde => cis-3-Chloroacrylic acid. cis-3-Chloroallyl aldehyde + H2O <=> cis-3-Chloroacrylic acid + 2 H+ (R05238, EC 1.2.1.3). Catalysed by aldehyde dehydrogenase (NAD+): NYE86_10905, NYE86_30540.
